Phosphatidylethanolamine biosynthesis in Photobacterium lipolyticum

Class: Phospholipid metabolism. Proteins placed by automatic annotation (unreviewed entries).

Sub-pathway: phosphatidylethanolamine from CDP-diacylglycerol
Step 2 of 2: phosphatidylserine decarboxylase (EC 4.1.1.65). Genes: psd (C9I89_21910, A0A2T3MQM4)
  a 1,2-diacyl-sn-glycero-3-phospho-L-serine + H(+) = a 1,2-diacyl-sn-glycero-3-phosphoethanolamine + CO2 [RHEA:20828]
